Cell cycle organisation > cytokinesis > cell-plate formation > alpha-AURORA kinase activator (TPXL2/3)
Erigeron canadensis, MapMan bin assignment (PLAZA 5.0)

Identifier: 13.4.2.2
Parent bin: Cell cycle organisation > cytokinesis > cell-plate formation

Genes assigned to this bin (2):
- ECA232G2582
- ECA233G5841
